EMBL GEMs secondary endosymbiont of Heteropsylla cubana: Glycerophospholipid metabolism
Organism: secondary endosymbiont of Heteropsylla cubana
127 reactions and 11 genes.
The model file names no subsystems; reactions are grouped by the subsystem or pathway that their identifiers have in BiGG, VMH, KEGG or MetaCyc, so a group may be only a fragment of its pathway.

1. Acyl-(acyl carrier protein):phosphate acyltransferase (C12:0) (ACPPAT120)
   Dodecanoyl-ACP (n-C12:0ACP) + H+ + Phosphate → Acyl carrier protein + Dodecanoly-phosphate (n-C12:0)  (cytosol)
   Genes: WP_014889158.1 and WP_071818290.1

2. Acylphosphatase (C12:0) (APH120)
   Dodecanoly-phosphate (n-C12:0) + H2O → Dodecanoate (n-C12:0) + 2 H+ + Phosphate  (cytosol)

3. Acyl-(acyl carrier protein):phosphate acyltransferase (C14:0) (ACPPAT140)
   H+ + Myristoyl-ACP (n-C14:0ACP) + Phosphate → Acyl carrier protein + Tetradecanoyl-phosphate (n-C14:0)  (cytosol)
   Genes: WP_014889158.1 and WP_071818290.1

4. Acylphosphatase (C14:0) (APH140)
   H2O + Tetradecanoyl-phosphate (n-C14:0) → 2 H+ + Phosphate + Tetradecanoate (n-C14:0)  (cytosol)

5. Acyl-(acyl carrier protein):phosphate acyltransferase (C14:1) (ACPPAT141)
   H+ + Phosphate + Cis-tetradec-7-enoyl-[acyl-carrier protein] (n-C14:1) → Acyl carrier protein + Tetradecanoyl-phosphate (n-C14:1)  (cytosol)
   Genes: WP_014889158.1 and WP_071818290.1

6. Acylphosphatase (C14:1) (APH141)
   H2O + Tetradecanoyl-phosphate (n-C14:1) → 2 H+ + Phosphate + Tetradecenoate (n-C14:1)  (cytosol)

7. Acyl-(acyl carrier protein):phosphate acyltransferase (C16:0) (ACPPAT160)
   H+ + Palmitoyl-ACP (n-C16:0ACP) + Phosphate → Acyl carrier protein + Hexadecanoyl-phosphate (n-C16:0)  (cytosol)
   Genes: WP_014889158.1 and WP_071818290.1

8. Acylphosphatase (C16:0) (APH160)
   H2O + Hexadecanoyl-phosphate (n-C16:0) → 2 H+ + Hexadecanoate (n-C16:0) + Phosphate  (cytosol)

9. Acyl-(acyl carrier protein):phosphate acyltransferase (C16:1) (ACPPAT161)
   H+ + Cis-hexadec-9-enoyl-[acyl-carrier protein] (n-C16:1) + Phosphate → Acyl carrier protein + Hexadecanoyl-phosphate (n-C16:1)  (cytosol)
   Genes: WP_014889158.1 and WP_071818290.1

10. Acylphosphatase (C16:1) (APH161)
   H2O + Hexadecanoyl-phosphate (n-C16:1) → 2 H+ + Hexadecenoate (n-C16:1) + Phosphate  (cytosol)

11. Acyl-(acyl carrier protein):phosphate acyltransferase (C18:0) (ACPPAT180)
   H+ + Octadecanoyl-ACP (n-C18:0ACP) + Phosphate → Acyl carrier protein + Octadecanoyl-phosphate (n-C18:0)  (cytosol)
   Genes: WP_014889158.1 and WP_071818290.1

12. Acylphosphatase (C18:0) (APH180)
   H2O + Octadecanoyl-phosphate (n-C18:0) → 2 H+ + Octadecanoate (n-C18:0) + Phosphate  (cytosol)

13. Acyl-(acyl carrier protein):phosphate acyltransferase (C18:1) (ACPPAT181)
   H+ + Cis-octadec-11-enoyl-[acyl-carrier protein] (n-C18:1) + Phosphate → Acyl carrier protein + Octadecanoyl-phosphate (n-C18:1)  (cytosol)
   Genes: WP_014889158.1 and WP_071818290.1

14. Acylphosphatase (C18:1) (APH181)
   H2O + Octadecanoyl-phosphate (n-C18:1) → 2 H+ + Octadecenoate (n-C18:1) + Phosphate  (cytosol)

15. Glycerol-3-phosphate dehydrogenase (NADP) (G3PD2_1), EC 1.1.1.94
   Dihydroxyacetone phosphate + H+ + NADPH → Glycerol 3-phosphate + NADP+  (cytosol)
   Genes: WP_014888703.1

16. Glycerol-3-phosphate acyltransferase (C12:0) (G3PAT120), EC 2.3.1.15
   Dodecanoyl-ACP (n-C12:0ACP) + Glycerol 3-phosphate → 1-dodecanoyl-sn-glycerol 3-phosphate + Acyl carrier protein  (cytosol)
   Genes: WP_014889199.1 or (WP_014889158.1 and WP_014889199.1)

17. 1-tetradecanoyl-sn-glycerol 3-phosphate O-acyltransferase (n-C12:0) (AGPAT120), EC 2.3.1.51
   1-dodecanoyl-sn-glycerol 3-phosphate + Dodecanoyl-ACP (n-C12:0ACP) → Acyl carrier protein + 1,2-didodecanoyl-sn-glycerol 3-phosphate  (cytosol)
   Genes: WP_014889064.1

18. CDP-diacylglycerol synthetase (n-C12:0) (DASYN120), EC 2.7.7.41
   CTP + H+ + 1,2-didodecanoyl-sn-glycerol 3-phosphate → CDP-1,2-didodecanoylglycerol + Diphosphate  (cytosol)
   Genes: WP_014889088.1

19. Phosphatidylglycerol synthase (n-C12:0) (PGSA120), EC 2.7.8.5
   CDP-1,2-didodecanoylglycerol + Glycerol 3-phosphate → CMP + H+ + Phosphatidylglycerophosphate (didodecanoyl, n-C12:0)  (cytosol)
   Genes: WP_014889165.1

20. Phosphatidylglycerol phosphate phosphatase (n-C14:0) (PGPP120), EC 3.1.3.27
   H2O + Phosphatidylglycerophosphate (didodecanoyl, n-C12:0) → Phosphatidylglycerol (didodecanoyl, n-C12:0) + Phosphate  (cytosol)
   Genes: WP_014888856.1

21. Phosphatidylserine syntase (n-C12:0) (PSSA120), EC 2.7.8.8
   CDP-1,2-didodecanoylglycerol + L-Serine → CMP + H+ + Phosphatidylserine (didodecanoyl, n-C12:0)  (cytosol)
   Genes: WP_014888871.1

22. Phosphatidylserine decarboxylase (n-C12:0) (PSD120), EC 4.1.1.65
   H+ + Phosphatidylserine (didodecanoyl, n-C12:0) → CO2 + Phosphatidylethanolamine (didodecanoyl, n-C12:0)  (cytosol)
   Genes: WP_014888753.1

23. Phosphatidate phosphatase (n-C12:0) (PAPA120)
   H2O + 1,2-didodecanoyl-sn-glycerol 3-phosphate → 1,2-Diacyl-sn-glycerol (didodecanoyl, n-C12:0) + Phosphate  (cytosol)
   Genes: WP_014888856.1

24. Diacylglycerol kinase (n-C12:0) (DAGK120)
   1,2-Diacyl-sn-glycerol (didodecanoyl, n-C12:0) + ATP → ADP + H+ + 1,2-didodecanoyl-sn-glycerol 3-phosphate  (cytosol)

25. Glycerol-3-phosphate acyltransferase (C14:0) (G3PAT140), EC 2.3.1.15
   Glycerol 3-phosphate + Myristoyl-ACP (n-C14:0ACP) → 1-tetradecanoyl-sn-glycerol 3-phosphate + Acyl carrier protein  (cytosol)
   Genes: WP_014889199.1 or (WP_014889158.1 and WP_014889199.1)

26. 1-tetradecanoyl-sn-glycerol 3-phosphate O-acyltransferase (n-C14:0) (AGPAT140), EC 2.3.1.51
   1-tetradecanoyl-sn-glycerol 3-phosphate + Myristoyl-ACP (n-C14:0ACP) → Acyl carrier protein + 1,2-ditetradecanoyl-sn-glycerol 3-phosphate  (cytosol)
   Genes: WP_014889064.1

27. CDP-diacylglycerol synthetase (n-C14:0) (DASYN140), EC 2.7.7.41
   CTP + H+ + 1,2-ditetradecanoyl-sn-glycerol 3-phosphate → CDP-1,2-ditetradecanoylglycerol + Diphosphate  (cytosol)
   Genes: WP_014889088.1

28. Phosphatidylglycerol synthase (n-C14:0) (PGSA140)
   CDP-1,2-ditetradecanoylglycerol + Glycerol 3-phosphate → CMP + H+ + Phosphatidylglycerophosphate (ditetradecanoyl, n-C14:0)  (cytosol)
   Genes: WP_014889165.1

29. Phosphatidylglycerol phosphate phosphatase (n-C14:0) (PGPP140)
   H2O + Phosphatidylglycerophosphate (ditetradecanoyl, n-C14:0) → Phosphatidylglycerol (ditetradecanoyl, n-C14:0) + Phosphate  (cytosol)
   Genes: WP_014888856.1

30. Phosphatidylserine syntase (n-C14:0) (PSSA140)
   CDP-1,2-ditetradecanoylglycerol + L-Serine → CMP + H+ + Phosphatidylserine (ditetradecanoyl, n-C14:0)  (cytosol)
   Genes: WP_014888871.1

31. Phosphatidylserine decarboxylase (n-C14:0) (PSD140)
   H+ + Phosphatidylserine (ditetradecanoyl, n-C14:0) → CO2 + Phosphatidylethanolamine (ditetradecanoyl, n-C14:0)  (cytosol)
   Genes: WP_014888753.1

32. Phosphatidate phosphatase (n-C14:0) (PAPA140)
   H2O + 1,2-ditetradecanoyl-sn-glycerol 3-phosphate → 1,2-Diacyl-sn-glycerol (ditetradecanoyl, n-C14:0) + Phosphate  (cytosol)
   Genes: WP_014888856.1

33. Diacylglycerol kinase (n-C14:0) (DAGK140)
   1,2-Diacyl-sn-glycerol (ditetradecanoyl, n-C14:0) + ATP → ADP + H+ + 1,2-ditetradecanoyl-sn-glycerol 3-phosphate  (cytosol)

34. Glycerol-3-phosphate acyltransferase (C14:1) (G3PAT141), EC 2.3.1.15
   Glycerol 3-phosphate + Cis-tetradec-7-enoyl-[acyl-carrier protein] (n-C14:1) → 1-tetradec-7-enoyl-sn-glycerol 3-phosphate + Acyl carrier protein  (cytosol)
   Genes: WP_014889199.1 or (WP_014889158.1 and WP_014889199.1)

35. 1-tetradec-7-enoyl-sn-glycerol 3-phosphate O-acyltransferase (n-C14:1) (AGPAT141), EC 2.3.1.51
   1-tetradec-7-enoyl-sn-glycerol 3-phosphate + Cis-tetradec-7-enoyl-[acyl-carrier protein] (n-C14:1) → Acyl carrier protein + 1,2-ditetradec-7-enoyl-sn-glycerol 3-phosphate  (cytosol)
   Genes: WP_014889064.1

36. CDP-diacylglycerol synthetase (n-C14:1) (DASYN141), EC 2.7.7.41
   CTP + H+ + 1,2-ditetradec-7-enoyl-sn-glycerol 3-phosphate → CDP-1,2-ditetradec-7-enoylglycerol + Diphosphate  (cytosol)
   Genes: WP_014889088.1

37. Phosphatidylglycerol synthase (n-C14:1) (PGSA141)
   CDP-1,2-ditetradec-7-enoylglycerol + Glycerol 3-phosphate → CMP + H+ + Phosphatidylglycerophosphate (ditetradec-7-enoyl, n-C14:1)  (cytosol)
   Genes: WP_014889165.1

38. Phosphatidylglycerol phosphate phosphatase (n-C14:1) (PGPP141)
   H2O + Phosphatidylglycerophosphate (ditetradec-7-enoyl, n-C14:1) → Phosphatidylglycerol (ditetradec-7-enoyl, n-C14:1) + Phosphate  (cytosol)
   Genes: WP_014888856.1

39. Phosphatidylserine syntase (n-C14:1) (PSSA141)
   CDP-1,2-ditetradec-7-enoylglycerol + L-Serine → CMP + H+ + Phosphatidylserine (ditetradec-7-enoyl, n-C14:1)  (cytosol)
   Genes: WP_014888871.1

40. Phosphatidylserine decarboxylase (n-C14:1) (PSD141)
   H+ + Phosphatidylserine (ditetradec-7-enoyl, n-C14:1) → CO2 + Phosphatidylethanolamine (ditetradec-7-enoyl, n-C14:1)  (cytosol)
   Genes: WP_014888753.1

41. Phosphatidate phosphatase (n-C14:1) (PAPA141)
   H2O + 1,2-ditetradec-7-enoyl-sn-glycerol 3-phosphate → 1,2-Diacyl-sn-glycerol (ditetradec-7-enoyl, n-C14:1) + Phosphate  (cytosol)
   Genes: WP_014888856.1

42. Diacylglycerol kinase (n-C14:1) (DAGK141)
   1,2-Diacyl-sn-glycerol (ditetradec-7-enoyl, n-C14:1) + ATP → ADP + H+ + 1,2-ditetradec-7-enoyl-sn-glycerol 3-phosphate  (cytosol)

43. Glycerol-3-phosphate acyltransferase (C16:0) (G3PAT160), EC 2.3.1.15
   Glycerol 3-phosphate + Palmitoyl-ACP (n-C16:0ACP) → 1-hexadecanoyl-sn-glycerol 3-phosphate + Acyl carrier protein  (cytosol)
   Genes: WP_014889199.1 or (WP_014889158.1 and WP_014889199.1)

44. 1-hexadecanoyl-sn-glycerol 3-phosphate O-acyltransferase (n-C16:0) (AGPAT160), EC 2.3.1.51
   1-hexadecanoyl-sn-glycerol 3-phosphate + Palmitoyl-ACP (n-C16:0ACP) → Acyl carrier protein + 1,2-dihexadecanoyl-sn-glycerol 3-phosphate  (cytosol)
   Genes: WP_014889064.1

45. CDP-diacylglycerol synthetase (n-C16:0) (DASYN160), EC 2.7.7.41
   CTP + H+ + 1,2-dihexadecanoyl-sn-glycerol 3-phosphate → CDP-1,2-dihexadecanoylglycerol + Diphosphate  (cytosol)
   Genes: WP_014889088.1

46. CDPPT160
   CDP-1,2-dihexadecanoylglycerol + Myo-Inositol → CMP + H+ + Phosphatidyl 1D myo inositol  (cytosol)

47. Phosphatidylglycerol synthase (n-C16:0) (PGSA160), EC 2.7.8.5
   CDP-1,2-dihexadecanoylglycerol + Glycerol 3-phosphate → CMP + H+ + Phosphatidylglycerophosphate (dihexadecanoyl, n-C16:0)  (cytosol)
   Genes: WP_014889165.1

48. Phosphatidylglycerol phosphate phosphatase (n-C16:0) (PGPP160), EC 3.1.3.27
   H2O + Phosphatidylglycerophosphate (dihexadecanoyl, n-C16:0) → Phosphatidylglycerol (dihexadecanoyl, n-C16:0) + Phosphate  (cytosol)
   Genes: WP_014888856.1

49. Phosphatidylserine syntase (n-C16:0) (PSSA160), EC 2.7.8.8
   CDP-1,2-dihexadecanoylglycerol + L-Serine → CMP + H+ + Phosphatidylserine (dihexadecanoyl, n-C16:0)  (cytosol)
   Genes: WP_014888871.1

50. Phosphatidylserine decarboxylase (n-C16:0) (PSD160), EC 4.1.1.65
   H+ + Phosphatidylserine (dihexadecanoyl, n-C16:0) → CO2 + Phosphatidylethanolamine (dihexadecanoyl, n-C16:0)  (cytosol)
   Genes: WP_014888753.1

51. Phosphatidate phosphatase (n-C16:0) (PAPA160), EC 3.1.3.4
   H2O + 1,2-dihexadecanoyl-sn-glycerol 3-phosphate → 1,2-Diacyl-sn-glycerol (dihexadecanoyl, n-C16:0) + Phosphate  (cytosol)
   Genes: WP_014888856.1

52. Diacylglycerol kinase (n-C16:0) (DAGK160), EC 2.7.1.107
   1,2-Diacyl-sn-glycerol (dihexadecanoyl, n-C16:0) + ATP → ADP + H+ + 1,2-dihexadecanoyl-sn-glycerol 3-phosphate  (cytosol)

53. Glycerol-3-phosphate acyltransferase (C16:1) (G3PAT161), EC 2.3.1.15
   Glycerol 3-phosphate + Cis-hexadec-9-enoyl-[acyl-carrier protein] (n-C16:1) → 1-hexadec-9-enoyl-sn-glycerol 3-phosphate + Acyl carrier protein  (cytosol)
   Genes: WP_014889199.1 or (WP_014889158.1 and WP_014889199.1)

54. 1-hexadec-7-enoyl-sn-glycerol 3-phosphate O-acyltransferase (n-C16:1) (AGPAT161), EC 2.3.1.51
   1-hexadec-9-enoyl-sn-glycerol 3-phosphate + Cis-hexadec-9-enoyl-[acyl-carrier protein] (n-C16:1) → Acyl carrier protein + 1,2-dihexadec-9-enoyl-sn-glycerol 3-phosphate  (cytosol)
   Genes: WP_014889064.1

55. CDP-diacylglycerol synthetase (n-C16:1) (DASYN161), EC 2.7.7.41
   CTP + H+ + 1,2-dihexadec-9-enoyl-sn-glycerol 3-phosphate → CDP-1,2-dihexadec-9-enoylglycerol + Diphosphate  (cytosol)
   Genes: WP_014889088.1

56. Phosphatidylglycerol synthase (n-C16:1) (PGSA161), EC 2.7.8.5
   CDP-1,2-dihexadec-9-enoylglycerol + Glycerol 3-phosphate → CMP + H+ + Phosphatidylglycerophosphate (dihexadec-9-enoyl, n-C16:1)  (cytosol)
   Genes: WP_014889165.1

57. Phosphatidylglycerol phosphate phosphatase (n-C16:1) (PGPP161), EC 3.1.3.27
   H2O + Phosphatidylglycerophosphate (dihexadec-9-enoyl, n-C16:1) → Phosphatidylglycerol (dihexadec-9-enoyl, n-C16:1) + Phosphate  (cytosol)
   Genes: WP_014888856.1

58. Phosphatidylserine syntase (n-C16:1) (PSSA161), EC 2.7.8.8
   CDP-1,2-dihexadec-9-enoylglycerol + L-Serine → CMP + H+ + Phosphatidylserine (dihexadec-9-enoyl, n-C16:1)  (cytosol)
   Genes: WP_014888871.1

59. Phosphatidylserine decarboxylase (n-C16:1) (PSD161), EC 4.1.1.65
   H+ + Phosphatidylserine (dihexadec-9-enoyl, n-C16:1) → CO2 + Phosphatidylethanolamine (dihexadec-9enoyl, n-C16:1)  (cytosol)
   Genes: WP_014888753.1

60. Phosphatidate phosphatase (n-C16:1) (PAPA161)
   H2O + 1,2-dihexadec-9-enoyl-sn-glycerol 3-phosphate → 1,2-Diacyl-sn-glycerol (dihexadec-9-enoyl, n-C16:1) + Phosphate  (cytosol)
   Genes: WP_014888856.1

61. Diacylglycerol kinase (n-C16:1) (DAGK161)
   1,2-Diacyl-sn-glycerol (dihexadec-9-enoyl, n-C16:1) + ATP → ADP + H+ + 1,2-dihexadec-9-enoyl-sn-glycerol 3-phosphate  (cytosol)

62. Glycerol-3-phosphate acyltransferase (C18:0) (G3PAT180), EC 2.3.1.15
   Glycerol 3-phosphate + Octadecanoyl-ACP (n-C18:0ACP) → 1-octadecanoyl-sn-glycerol 3-phosphate + Acyl carrier protein  (cytosol)
   Genes: WP_014889199.1 or (WP_014889158.1 and WP_014889199.1)

63. 1-octadecanoyl-sn-glycerol 3-phosphate O-acyltransferase (n-C18:0) (AGPAT180), EC 2.3.1.51
   1-octadecanoyl-sn-glycerol 3-phosphate + Octadecanoyl-ACP (n-C18:0ACP) → Acyl carrier protein + 1,2-dioctadecanoyl-sn-glycerol 3-phosphate  (cytosol)
   Genes: WP_014889064.1

64. CDP-diacylglycerol synthetase (n-C18:0) (DASYN180), EC 2.7.7.41
   CTP + H+ + 1,2-dioctadecanoyl-sn-glycerol 3-phosphate → CDP-1,2-dioctadecanoylglycerol + Diphosphate  (cytosol)
   Genes: WP_014889088.1

65. Phosphatidylglycerol synthase (n-C18:0) (PGSA180), EC 2.7.8.5
   CDP-1,2-dioctadecanoylglycerol + Glycerol 3-phosphate → CMP + H+ + Phosphatidylglycerophosphate (dioctadecanoyl, n-C18:0)  (cytosol)
   Genes: WP_014889165.1

66. Phosphatidylglycerol phosphate phosphatase (n-C18:0) (PGPP180), EC 3.1.3.27
   H2O + Phosphatidylglycerophosphate (dioctadecanoyl, n-C18:0) → Phosphatidylglycerol (dioctadecanoyl, n-C18:0) + Phosphate  (cytosol)
   Genes: WP_014888856.1

67. Phosphatidylserine syntase (n-C18:0) (PSSA180), EC 2.7.8.8
   CDP-1,2-dioctadecanoylglycerol + L-Serine → CMP + H+ + Phosphatidylserine (dioctadecanoyl, n-C18:0)  (cytosol)
   Genes: WP_014888871.1

68. Phosphatidylserine decarboxylase (n-C18:0) (PSD180), EC 4.1.1.65
   H+ + Phosphatidylserine (dioctadecanoyl, n-C18:0) → CO2 + Phosphatidylethanolamine (dioctadecanoyl, n-C18:0)  (cytosol)
   Genes: WP_014888753.1

69. Phosphatidate phosphatase (n-C18:0) (PAPA180)
   H2O + 1,2-dioctadecanoyl-sn-glycerol 3-phosphate → 1,2-Diacyl-sn-glycerol (dioctadecanoyl, n-C18:0) + Phosphate  (cytosol)
   Genes: WP_014888856.1

70. Diacylglycerol kinase (n-C18:0) (DAGK180)
   1,2-Diacyl-sn-glycerol (dioctadecanoyl, n-C18:0) + ATP → ADP + H+ + 1,2-dioctadecanoyl-sn-glycerol 3-phosphate  (cytosol)

71. Glycerol-3-phosphate acyltransferase (C18:1) (G3PAT181), EC 2.3.1.15
   Glycerol 3-phosphate + Cis-octadec-11-enoyl-[acyl-carrier protein] (n-C18:1) → 1-octadec-11-enoyl-sn-glycerol 3-phosphate + Acyl carrier protein  (cytosol)
   Genes: WP_014889199.1 or (WP_014889158.1 and WP_014889199.1)

72. 1-octadec-7-enoyl-sn-glycerol 3-phosphate O-acyltransferase (n-C18:1) (AGPAT181), EC 2.3.1.51
   1-octadec-11-enoyl-sn-glycerol 3-phosphate + Cis-octadec-11-enoyl-[acyl-carrier protein] (n-C18:1) → Acyl carrier protein + 1,2-dioctadec-11-enoyl-sn-glycerol 3-phosphate  (cytosol)
   Genes: WP_014889064.1

73. CDP-diacylglycerol synthetase (n-C18:1) (DASYN181), EC 2.7.7.41
   CTP + H+ + 1,2-dioctadec-11-enoyl-sn-glycerol 3-phosphate → CDP-1,2-dioctadec-11-enoylglycerol + Diphosphate  (cytosol)
   Genes: WP_014889088.1

74. Phosphatidylglycerol synthase (n-C18:1) (PGSA181), EC 2.7.8.5
   CDP-1,2-dioctadec-11-enoylglycerol + Glycerol 3-phosphate → CMP + H+ + Phosphatidylglycerophosphate (dioctadec-11-enoyl, n-C18:1)  (cytosol)
   Genes: WP_014889165.1

75. Phosphatidylglycerol phosphate phosphatase (n-C18:1) (PGPP181), EC 3.1.3.27
   H2O + Phosphatidylglycerophosphate (dioctadec-11-enoyl, n-C18:1) → Phosphatidylglycerol (dioctadec-11-enoyl, n-C18:1) + Phosphate  (cytosol)
   Genes: WP_014888856.1

76. Phosphatidylserine syntase (n-C18:1) (PSSA181), EC 2.7.8.8
   CDP-1,2-dioctadec-11-enoylglycerol + L-Serine → CMP + H+ + Phosphatidylserine (dioctadec-11-enoyl, n-C18:1)  (cytosol)
   Genes: WP_014888871.1

77. Phosphatidylserine decarboxylase (n-C18:1) (PSD181), EC 4.1.1.65
   H+ + Phosphatidylserine (dioctadec-11-enoyl, n-C18:1) → CO2 + Phosphatidylethanolamine (dioctadec-11-enoyl, n-C18:1)  (cytosol)
   Genes: WP_014888753.1

78. Phosphatidate phosphatase (n-C18:1) (PAPA181)
   H2O + 1,2-dioctadec-11-enoyl-sn-glycerol 3-phosphate → 1,2-Diacyl-sn-glycerol (dioctadec-11-enoyl, n-C18:1) + Phosphate  (cytosol)
   Genes: WP_014888856.1

79. Diacylglycerol kinase (n-C18:1) (DAGK181)
   1,2-Diacyl-sn-glycerol (dioctadec-11-enoyl, n-C18:1) + ATP → ADP + H+ + 1,2-dioctadec-11-enoyl-sn-glycerol 3-phosphate  (cytosol)

80. Glycerophosphodiester phosphodiesterase (Glycerophosphocholine) (GPDDA1pp), EC 3.1.4.46
   Sn-Glycero-3-phosphocholine + H2O → Choline + Glycerol 3-phosphate + H+  (periplasm)

81. Glycerophosphodiester phosphodiesterase (Glycerophosphoserine) (GPDDA3pp), EC 3.1.4.46
   Glycerophosphoserine + H2O → Glycerol 3-phosphate + H+ + L-Serine  (periplasm)

82. Glycerophosphodiester phosphodiesterase (Glycerophosphoinositol) (GPDDA5pp), EC 3.1.4.44
   Sn-Glycero-3-phospho-1-inositol + H2O → Glycerol 3-phosphate + H+ + Myo-Inositol  (periplasm)

83. Lysophospholipase L2 (2-acylglycerophosphotidate, n-C16:1) (LPLIPAL2A161)
   2-hexadec-9-enoyl-sn-glycerol 3-phosphate + H2O → Glycerol 3-phosphate + 2 H+ + Hexadecenoate (n-C16:1)  (cytosol)

84. Lysophospholipase L2 (2-acylglycerophosphoethanolamine, n-C12:0) (LPLIPAL2E120)
   2-Acyl-sn-glycero-3-phosphoethanolamine (n-C12:0) + H2O → Dodecanoate (n-C12:0) + Sn-Glycero-3-phosphoethanolamine + H+  (cytosol)

85. Glycerophosphodiester phosphodiesterase (Glycerophosphoethanolamine) (GPDDA2), EC 3.1.4.46
   Sn-Glycero-3-phosphoethanolamine + H2O → Ethanolamine + Glycerol 3-phosphate + H+  (cytosol)

86. Lysophospholipase L2 (2-acylglycerophosphoethanolamine, n-C14:1) (LPLIPAL2E141)
   2-Acyl-sn-glycero-3-phosphoethanolamine (n-C14:1) + H2O → Sn-Glycero-3-phosphoethanolamine + H+ + Tetradecenoate (n-C14:1)  (cytosol)

87. Lysophospholipase L2 (2-acylglycerophosphoethanolamine, n-C18:1) (LPLIPAL2E181)
   2-Acyl-sn-glycero-3-phosphoethanolamine (n-C18:1) + H2O → Sn-Glycero-3-phosphoethanolamine + H+ + Octadecenoate (n-C18:1)  (cytosol)

88. Phosphatidylglycerol phosphate phosphatase (periplasm, n-C14:0) (PGPP120pp), EC 3.1.3.27
   H2O + Phosphatidylglycerophosphate (didodecanoyl, n-C12:0) → Phosphatidylglycerol (didodecanoyl, n-C12:0) + Phosphate  (periplasm)
   Genes: WP_014888856.1

89. Cardiolipin synthase (periplasmic, n-C12:0) (CLPNS120pp)
   2 Phosphatidylglycerol (didodecanoyl, n-C12:0) ⇌ Cardiolipin (tetradodecanoyl, n-C12:0) + Glycerol  (periplasm)
   Genes: WP_014888827.1

90. Cardiolipin hydrolase (periplasm, n-C12:0) (CLPNH120pp)
   Cardiolipin (tetradodecanoyl, n-C12:0) + H2O → H+ + 1,2-didodecanoyl-sn-glycerol 3-phosphate + Phosphatidylglycerol (didodecanoyl, n-C12:0)  (periplasm)

91. Phosphatidate phosphatase (periplasmic, n-C12:0) (PAPA120pp)
   H2O + 1,2-didodecanoyl-sn-glycerol 3-phosphate → 1,2-Diacyl-sn-glycerol (didodecanoyl, n-C12:0) + Phosphate  (periplasm)
   Genes: WP_014888856.1

92. Cardiolipin synthase (periplasmic, n-C14:0) (CLPNS140pp)
   2 Phosphatidylglycerol (ditetradecanoyl, n-C14:0) ⇌ Cardiolipin (tetratetradecanoyl, n-C14:0) + Glycerol  (periplasm)
   Genes: WP_014888827.1

93. Cardiolipin hydrolase (periplasm, n-C14:0) (CLPNH140pp)
   Cardiolipin (tetratetradecanoyl, n-C14:0) + H2O → H+ + 1,2-ditetradecanoyl-sn-glycerol 3-phosphate + Phosphatidylglycerol (ditetradecanoyl, n-C14:0)  (periplasm)

94. Phosphatidate phosphatase (periplasmic, n-C14:0) (PAPA140pp)
   H2O + 1,2-ditetradecanoyl-sn-glycerol 3-phosphate → 1,2-Diacyl-sn-glycerol (ditetradecanoyl, n-C14:0) + Phosphate  (periplasm)
   Genes: WP_014888856.1

95. Cardiolipin synthase (periplasmic, n-C14:1) (CLPNS141pp)
   2 Phosphatidylglycerol (ditetradec-7-enoyl, n-C14:1) ⇌ Cardiolipin (tetratetradec-7-enoyl, n-C14:1) + Glycerol  (periplasm)
   Genes: WP_014888827.1

96. Cardiolipin hydrolase (periplasm, n-C14:1) (CLPNH141pp)
   Cardiolipin (tetratetradec-7-enoyl, n-C14:1) + H2O → H+ + 1,2-ditetradec-7-enoyl-sn-glycerol 3-phosphate + Phosphatidylglycerol (ditetradec-7-enoyl, n-C14:1)  (periplasm)

97. Phosphatidate phosphatase (periplasmic, n-C14:1) (PAPA141pp)
   H2O + 1,2-ditetradec-7-enoyl-sn-glycerol 3-phosphate → 1,2-Diacyl-sn-glycerol (ditetradec-7-enoyl, n-C14:1) + Phosphate  (periplasm)
   Genes: WP_014888856.1

98. Cardiolipin synthase (periplasmic, n-C16:0) (CLPNS160pp)
   2 Phosphatidylglycerol (dihexadecanoyl, n-C16:0) ⇌ Cardiolipin (tetrahexadecanoyl, n-C16:0) + Glycerol  (periplasm)
   Genes: WP_014888827.1

99. Cardiolipin hydrolase (periplasm, n-C16:0) (CLPNH160pp)
   Cardiolipin (tetrahexadecanoyl, n-C16:0) + H2O → H+ + 1,2-dihexadecanoyl-sn-glycerol 3-phosphate + Phosphatidylglycerol (dihexadecanoyl, n-C16:0)  (periplasm)

100. Phosphatidate phosphatase (periplasmic, n-C16:0) (PAPA160pp), EC 3.1.3.4
   H2O + 1,2-dihexadecanoyl-sn-glycerol 3-phosphate → 1,2-Diacyl-sn-glycerol (dihexadecanoyl, n-C16:0) + Phosphate  (periplasm)
   Genes: WP_014888856.1

101. Cardiolipin synthase (periplasmic, n-C16:1) (CLPNS161pp)
   2 Phosphatidylglycerol (dihexadec-9-enoyl, n-C16:1) ⇌ Cardiolipin (tetrahexadec-9-enoyl, n-C16:1) + Glycerol  (periplasm)
   Genes: WP_014888827.1

102. Cardiolipin hydrolase (periplasm, n-C16:1) (CLPNH161pp)
   Cardiolipin (tetrahexadec-9-enoyl, n-C16:1) + H2O → H+ + 1,2-dihexadec-9-enoyl-sn-glycerol 3-phosphate + Phosphatidylglycerol (dihexadec-9-enoyl, n-C16:1)  (periplasm)

103. Phosphatidate phosphatase (periplasmic, n-C16:1) (PAPA161pp)
   H2O + 1,2-dihexadec-9-enoyl-sn-glycerol 3-phosphate → 1,2-Diacyl-sn-glycerol (dihexadec-9-enoyl, n-C16:1) + Phosphate  (periplasm)
   Genes: WP_014888856.1

104. Phospholipase A1 (phosphatidate, n-C16:1) (periplasm) (PLIPA1A161pp)
   H2O + 1,2-dihexadec-9-enoyl-sn-glycerol 3-phosphate → 2-hexadec-9-enoyl-sn-glycerol 3-phosphate + Hexadecenoate (n-C16:1)  (periplasm)

105. Cardiolipin synthase (periplasmic, n-C18:0) (CLPNS180pp)
   2 Phosphatidylglycerol (dioctadecanoyl, n-C18:0) ⇌ Cardiolipin (tetraoctadecanoyl, n-C18:0) + Glycerol  (periplasm)
   Genes: WP_014888827.1

106. Cardiolipin hydrolase (periplasm, n-C18:0) (CLPNH180pp)
   Cardiolipin (tetraoctadecanoyl, n-C18:0) + H2O → H+ + 1,2-dioctadecanoyl-sn-glycerol 3-phosphate + Phosphatidylglycerol (dioctadecanoyl, n-C18:0)  (periplasm)

107. Phosphatidate phosphatase (periplasmic, n-C18:0) (PAPA180pp)
   H2O + 1,2-dioctadecanoyl-sn-glycerol 3-phosphate → 1,2-Diacyl-sn-glycerol (dioctadecanoyl, n-C18:0) + Phosphate  (periplasm)
   Genes: WP_014888856.1

108. Cardiolipin synthase (periplasmic, n-C18:1) (CLPNS181pp)
   2 Phosphatidylglycerol (dioctadec-11-enoyl, n-C18:1) ⇌ Cardiolipin (tetraoctadec-11-enoyl, n-C18:1) + Glycerol  (periplasm)
   Genes: WP_014888827.1

109. Cardiolipin hydrolase (periplasm, n-C18:1) (CLPNH181pp)
   Cardiolipin (tetraoctadec-11-enoyl, n-C18:1) + H2O → H+ + 1,2-dioctadec-11-enoyl-sn-glycerol 3-phosphate + Phosphatidylglycerol (dioctadec-11-enoyl, n-C18:1)  (periplasm)

110. Phosphatidate phosphatase (periplasmic, n-C18:1) (PAPA181pp)
   H2O + 1,2-dioctadec-11-enoyl-sn-glycerol 3-phosphate → 1,2-Diacyl-sn-glycerol (dioctadec-11-enoyl, n-C18:1) + Phosphate  (periplasm)
   Genes: WP_014888856.1

111. Phosphatidylglycerol phosphate phosphatase (periplasm, n-C14:0) (PGPP140pp)
   H2O + Phosphatidylglycerophosphate (ditetradecanoyl, n-C14:0) → Phosphatidylglycerol (ditetradecanoyl, n-C14:0) + Phosphate  (periplasm)
   Genes: WP_014888856.1

112. Phosphatidylglycerol phosphate phosphatase (periplasm, n-C14:1) (PGPP141pp)
   H2O + Phosphatidylglycerophosphate (ditetradec-7-enoyl, n-C14:1) → Phosphatidylglycerol (ditetradec-7-enoyl, n-C14:1) + Phosphate  (periplasm)
   Genes: WP_014888856.1

113. Phosphatidylglycerol phosphate phosphatase (periplasm, n-C16:0) (PGPP160pp), EC 3.1.3.27
   H2O + Phosphatidylglycerophosphate (dihexadecanoyl, n-C16:0) → Phosphatidylglycerol (dihexadecanoyl, n-C16:0) + Phosphate  (periplasm)
   Genes: WP_014888856.1

114. Phosphatidylglycerol phosphate phosphatase (periplasm, n-C16:1) (PGPP161pp), EC 3.1.3.27
   H2O + Phosphatidylglycerophosphate (dihexadec-9-enoyl, n-C16:1) → Phosphatidylglycerol (dihexadec-9-enoyl, n-C16:1) + Phosphate  (periplasm)
   Genes: WP_014888856.1

115. Phosphatidylglycerol phosphate phosphatase (periplasm, n-C18:0) (PGPP180pp), EC 3.1.3.27
   H2O + Phosphatidylglycerophosphate (dioctadecanoyl, n-C18:0) → Phosphatidylglycerol (dioctadecanoyl, n-C18:0) + Phosphate  (periplasm)
   Genes: WP_014888856.1

116. Phosphatidylglycerol phosphate phosphatase (periplasm, n-C18:1) (PGPP181pp), EC 3.1.3.27
   H2O + Phosphatidylglycerophosphate (dioctadec-11-enoyl, n-C18:1) → Phosphatidylglycerol (dioctadec-11-enoyl, n-C18:1) + Phosphate  (periplasm)
   Genes: WP_014888856.1

117. Phospholipase A1 (phosphatidylethanolamine, n-C12:0) (periplasm) (PLIPA1E120pp)
   H2O + Phosphatidylethanolamine (didodecanoyl, n-C12:0) → 2-Acyl-sn-glycero-3-phosphoethanolamine (n-C12:0) + Dodecanoate (n-C12:0) + H+  (periplasm)

118. Phospholipase A1 (phosphatidylethanolamine, n-C14:1) (periplasm) (PLIPA1E141pp)
   H2O + Phosphatidylethanolamine (ditetradec-7-enoyl, n-C14:1) → 2-Acyl-sn-glycero-3-phosphoethanolamine (n-C14:1) + H+ + Tetradecenoate (n-C14:1)  (periplasm)

119. Phospholipase A1 (phosphatidylethanolamine, n-C18:1) (periplasm) (PLIPA1E181pp)
   H2O + Phosphatidylethanolamine (dioctadec-11-enoyl, n-C18:1) → 2-Acyl-sn-glycero-3-phosphoethanolamine (n-C18:1) + H+ + Octadecenoate (n-C18:1)  (periplasm)

120. Phospholipase A2 (phosphatidylethanolamine, n-C14:0) (periplasm) (PLIPA2E140pp)
   H2O + Phosphatidylethanolamine (ditetradecanoyl, n-C14:0) → 1-Acyl-sn-glycero-3-phosphoethanolamine (n-C14:0) + H+ + Tetradecanoate (n-C14:0)  (periplasm)

121. Lysophospholipase L1 (2-acylglycerophosphoethanolamine, n-C14:0) (periplasm) (LPLIPAL1E140pp)
   1-Acyl-sn-glycero-3-phosphoethanolamine (n-C14:0) + H2O → Sn-Glycero-3-phosphoethanolamine + H+ + Tetradecanoate (n-C14:0)  (periplasm)

122. Glycerophosphodiester phosphodiesterase (Glycerophosphoethanolamine) (GPDDA2pp), EC 3.1.4.46
   Sn-Glycero-3-phosphoethanolamine + H2O → Ethanolamine + Glycerol 3-phosphate + H+  (periplasm)

123. Phospholipase A2 (phosphatidylethanolamine, n-C16:0) (periplasm) (PLIPA2E160pp)
   H2O + Phosphatidylethanolamine (dihexadecanoyl, n-C16:0) → 1-Acyl-sn-glycero-3-phosphoethanolamine (n-C16:0) + H+ + Hexadecanoate (n-C16:0)  (periplasm)

124. Lysophospholipase L1 (2-acylglycerophosphoethanolamine, n-C16:0) (periplasm) (LPLIPAL1E160pp)
   1-Acyl-sn-glycero-3-phosphoethanolamine (n-C16:0) + H2O → Sn-Glycero-3-phosphoethanolamine + H+ + Hexadecanoate (n-C16:0)  (periplasm)

125. Phospholipase A2 (phosphatidylethanolamine, n-C18:0) (periplasm) (PLIPA2E180pp)
   H2O + Phosphatidylethanolamine (dioctadecanoyl, n-C18:0) → 1-Acyl-sn-glycero-3-phosphoethanolamine (n-C18:0) + H+ + Octadecanoate (n-C18:0)  (periplasm)

126. Lysophospholipase L1 (2-acylglycerophosphoethanolamine, n-C18:0) (periplasm) (LPLIPAL1E180pp)
   1-Acyl-sn-glycero-3-phosphoethanolamine (n-C18:0) + H2O → Sn-Glycero-3-phosphoethanolamine + H+ + Octadecanoate (n-C18:0)  (periplasm)

127. Sulfite reductase (SO3R)
   5 H+ + 3 NADH + Sulfite → 3 H2O + Hydrogen sulfide + 3 NAD+  (cytosol)

Genes: WP_014889158.1, WP_071818290.1, WP_014889064.1, WP_014888827.1, WP_014889088.1, WP_014889199.1, WP_014888703.1, WP_014888856.1, WP_014889165.1, WP_014888753.1, WP_014888871.1